Pyridoxal 5'-phosphate salvage in Flavobacterium profundi

Class: Cofactor metabolism. Proteins placed by automatic annotation (unreviewed entries).

Sub-pathway: pyridoxal 5'-phosphate from pyridoxine 5'-phosphate
Step 1 of 1: pyridoxal 5'-phosphate synthase (EC 1.4.3.5). Genes: pdxH (GOQ30_04315, A0A6I4IFK5)
  pyridoxine 5'-phosphate + O2 = pyridoxal 5'-phosphate + H2O2 [RHEA:15149]
  pyridoxamine 5'-phosphate + O2 + H2O = pyridoxal 5'-phosphate + H2O2 + NH4(+) [RHEA:15817]
